L-cysteine biosynthesis in Nocardioides marmotae

Class: Amino-acid biosynthesis. Proteins placed by automatic annotation (unreviewed entries).

Sub-pathway: L-cysteine from L-homocysteine and L-serine
Step 1 of 2: cystathionine beta-synthase (EC 4.2.1.22). Genes: GGQ22_03385 (A0A6I3J1E2)
  L-homocysteine + L-serine = L,L-cystathionine + H2O [RHEA:10112]
